One subsystem of AGORA2 Comamonas testosteroni CNB 2, a genome-scale metabolic model of Comamonas testosteroni CNB 2, version 2.01: 3 reactions and 1 gene.

1. salicylate,NADH:oxygen oxidoreductase, EC 1.14.13.1
   4-Hydroxymethylsalicylate + 2 H+ + NADH + O2 => 4-Hydroxymethylcatechol + CO2 + H2O + NAD+  (cytosol)
   Genes: g.2973.peg.203
   MetaNetX MNXR74932

2. salicylate,NADH:oxygen oxidoreductase, EC 1.14.13.1
   2 H+ + m-Cresotic acid + NADH + O2 => 4-Methylcatechol + CO2 + H2O + NAD+  (cytosol)
   Genes: g.2973.peg.203
   MetaNetX MNXR60327

3. salicylate,NADH:oxygen oxidoreductase, EC 1.14.13.1
   3-Methylsalicylate + 2 H+ + NADH + O2 => 3-Methylcatechol + CO2 + H2O + NAD+  (cytosol)
   Genes: g.2973.peg.203
   MetaNetX MNXR60320

Subsystem: Naphthalene degradation